Phagosome - Scyliorhinus torazame (cloudy catshark)
KEGG pathway stoz04145
Organism: Scyliorhinus torazame (cloudy catshark) (Eukaryotes > Animals > other Vertebrates > Cartilaginous fishes)
Projected from a reference pathway through KEGG orthologs, so not all of it need apply to this organism.
Only part of this genome's gene assignments is listed here.
Class: Cellular Processes > Transport and catabolism

[Interactions and regulation (reference wiring, genes placed by orthology)]
* rab5aa group (rab5aa, rab5b, 140405447 [RAB5B], 140398538 [RAB5C]) binds pik3c3.
* The complex of dync1h1 + rab7a binds the complex of 140399492 [TUBA] + 140390544 [TUBB]/140428260 [TUBB].
* 140399492 [TUBA] binds 140390544 [TUBB]/140428260 [TUBB].

[Genes]
* pik3c3 (140409071): phosphatidylinositol 3-kinase [K00914; EC 2.7.1.137]
* pik3cb (140389913): phosphatidylinositol-4,5-bisphosphate 3-kinase catalytic subunit alpha/beta/delta [K00922; EC 2.7.1.153]
* ctsla (140429558): cathepsin L [K01365; EC 3.4.22.15]
* 140399264: dynamin 1/3 [K01528; EC 3.6.5.5]
* atp6v1h (140385530): V-type H+-transporting ATPase subunit H [K02144]
* atp6v1ab (140391500): V-type H+-transporting ATPase subunit A [K02145; EC 7.1.2.2]
* 140410310: V-type H+-transporting ATPase subunit A [K02145; EC 7.1.2.2]
* atp6v0d1 (140430706): V-type H+-transporting ATPase subunit d [K02146]
* 140393227: V-type proton ATPase subunit B, brain isoform [K02147]
* atp6v1c1a (140385190): V-type H+-transporting ATPase subunit C [K02148]
* atp6v1d (140396528): V-type H+-transporting ATPase subunit D [K02149]
* 140396577: V-type H+-transporting ATPase subunit E [K02150]
* atp6v1f (140387923): V-type H+-transporting ATPase subunit F [K02151]
* atp6v0e2 (140393307): V-type H+-transporting ATPase subunit e [K02153]
* atp6v0e1 (140426859): V-type H+-transporting ATPase subunit e [K02153]
* pik3r1 (140429219): phosphoinositide-3-kinase regulatory subunit alpha/beta/delta [K02649]
* atp6v0b (140426240): V-type H+-transporting ATPase 21kDa proteolipid subunit [K03661]
* rac1a (140394329): Ras-related C3 botulinum toxin substrate 1 [K04392]
* 140385910: actin, non-muscle 6.2-like [K05692]
* 140385911: actin, cytoplasmic A3a-like [K05692]
* 140424847: integrin beta 1 [K05719]
* sec61g (140425026): protein transport protein SEC61 subunit gamma and related proteins [K07342]
* 140425028: protein transport protein SEC61 subunit gamma and related proteins [K07342]
* 140399492: tubulin alpha chain-like [K07374]
* 140390544: tubulin beta chain-like [K07375]
* 140428260: tubulin beta-6 chain isoform X1 [K07375]
* rab27a (140387537): Ras-related protein Rab-27A [K07885]
* rab27b (140409170): Ras-related protein Rab-27B [K07886]
* rab5aa (140424989): Ras-related protein Rab-5A [K07887]
* rab5b (140393182): Ras-related protein Rab-5B [K07888]
* 140405447: Ras-related protein Rab-5B [K07888]
* 140398538: Ras-related protein Rab-5C [K07889]
* rab7a (140388621): Ras-related protein Rab-7A [K07897; EC 3.6.5.2]
* pik3r4 (140425482): phosphoinositide-3-kinase, regulatory subunit 4 [K08333; EC 2.7.11.1]
* becn1 (140398521): beclin [K08334]
* atg5 (140410995): autophagy-related protein 5 [K08339]
* gabarapb (140404641): GABA(A) receptor-associated protein [K08341]
* gabarapl2 (140430479): GABA(A) receptor-associated protein [K08341]
* atg3 (140427946): ubiquitin-like-conjugating enzyme ATG3 [K08343]
* vamp7 (140421021): vesicle-associated membrane protein 7 [K08515]
* 140426714: vesicle transport protein SEC22 [K08517]
* sec61b (140425074): protein transport protein SEC61 subunit beta [K09481]
* dync1h1 (140403093): dynein cytoplasmic 1 heavy chain [K10413]
* dynll2b (140386878): dynein light chain LC8-type [K10418]
* 140409224: dynein light chain LC8-type [K10418]
* dynlt1a (140413360): dynein light chain Tctex-type 1/3 [K10420]
* 140422477: dynein light chain Tctex-type 1/3 [K10420]
* dctn4 (140427163): dynactin 4 [K10426]
* dctn5 (140394190): dynactin 5 [K10427]
* 140428565: microtubule-associated protein 1 light chain [K10435]
* map1lc3b (140430538): microtubule-associated protein 1 light chain [K10435]
* 140388614: protein transport protein SEC61 subunit alpha [K10956]
* hgs (140395643): hepatocyte growth factor-regulated tyrosine kinase substrate [K12182]
* nos1 (140408939): nitric-oxide synthase, brain [K13240; EC 1.14.13.39]
* 140393279: centractin [K16575]
* actr1b (140396864): centractin [K16575]
* actr10 (140399928): actin-related protein 10 [K16576]
* rabgef1 (140386797): Rab5 GDP/GTP exchange factor [K20131]
* osbpl2b (140428527): oxysterol-binding protein-related protein 1/2 [K20174]
* vps11 (140398110): vacuolar protein sorting-associated protein 11 [K20179]
* vps18 (140398463): vacuolar protein sorting-associated protein 18 [K20181]
* vps33a (140408324): vacuolar protein sorting-associated protein 33A [K20182]
* vps39 (140398263): Vam6/Vps39-like protein vacuolar protein sorting-associated protein 39 [K20183]
* vps41 (140385269): vacuolar protein sorting-associated protein 41 [K20184]
* hvcn1 (140407787): voltage-gated hydrogen channel 1 [K22644]
* 140428277: bactericidal permeability-increasing protein [K25374]
* 140394338: vacuolar fusion protein CCZ1, animal type [K27045]
* gapvd1 (140399174): GTPase-activating protein and VPS9 domain-containing protein 1 [K27566]
